Pantothenate/CoA biosynthesis in Oceanispirochaeta crateris K2

Genome GCF_008329965.1 (Spirochaetota); 3 of 13 orthologous groups present.

- PanE, Ketopantoate reductase (COG1893; EC 1.1.1.169): EXM22_RS07255 (WP_149485874.1, 303 aa), EXM22_RS16915 (WP_149487652.1, 260 aa), EXM22_RS18265 (WP_168203586.1, 64 aa)
  (R)-pantoate + NADP(+) = 2-dehydropantoate + NADPH + H(+)
- CoaD, Phosphopantetheine adenylyltransferase (COG0669; EC 2.7.7.3): EXM22_RS05880 (WP_149485620.1, 164 aa)
  (R)-4'-phosphopantetheine + ATP + H(+) = 3'-dephospho-CoA + diphosphate
- CoaE, Dephospho-CoA kinase (COG0237; EC 2.7.1.24): EXM22_RS03665 (WP_149485209.1, 196 aa)
  3'-dephospho-CoA + ATP = ADP + CoA + H(+)
Not found in this genome: PanB (COG0413), PanD (COG0853), GadA (COG0076), PanC (COG0414), aPPS (COG1701), CoaA (COG1072), PanK (COG5146), PoK (COG1829), CoaBC (COG0452), CAB4 (COG1019)
